One subsystem of EMBL GEMs Eubacterium nodatum ATCC 33099, a genome-scale metabolic model of Eubacterium nodatum ATCC 33099: 11 reactions and 6 genes.
The model file names no subsystems; reactions are grouped by the subsystem or pathway that their identifiers have in BiGG, VMH, KEGG or MetaCyc, so a group may be only a fragment of its pathway.

1. Homoserine O trans acetylase, EC 2.3.1.31
   Acetyl-CoA + L-Homoserine ⇌ Coenzyme A + O Acetyl L homoserine  (cytosol)
   Genes: WP_034819978.1

2. O acetylhomoserine  thiol  lyase, EC 2.5.1.49
   Hydrogen sulfide + O Acetyl L homoserine → Acetate + H+ + L-Homocysteine  (cytosol)
   Genes: WP_034820778.1

3. Adenosylhomocysteinase, EC 3.3.1.1
   S-Adenosyl-L-homocysteine + H2O ⇌ Adenosine + L-Homocysteine  (cytosol)
   Genes: WP_034818565.1

4. Homoserine O-succinyltransferase, EC 2.3.1.46
   L-Homoserine + Succinyl-CoA → Coenzyme A + O-Succinyl-L-homoserine  (cytosol)
   Genes: WP_034819978.1

5. O succinylhomoserine lyase  H2S, EC 2.5.1.-, 2.5.1.48
   Hydrogen sulfide + O-Succinyl-L-homoserine → L-Homocysteine + Succinate  (cytosol)

6. Cytosine 5 methyltransferase, EC 2.1.1.37
   S-Adenosyl-L-methionine + Cytosine ⇌ S-Adenosyl-L-homocysteine + H+ + 5-Methylcytosine  (cytosol)
   Genes: WP_051404073.1

7. Methionine adenosyltransferase, EC 2.5.1.6
   ATP + H2O + L-Methionine → S-Adenosyl-L-methionine + Phosphate + Diphosphate  (cytosol)
   Genes: WP_034821625.1

8. Methionine oxidation (spontaneous)
   Hydrogen peroxide + L-Methionine → H2O + L-Methionine Sulfoxide  (cytosol)
   Genes: none (spontaneous)

9. L-methionine-S-oxide reductase, EC 1.8.4.14
   L-Methionine Sulfoxide + Reduced thioredoxin → H2O + L-Methionine + Oxidized thioredoxin  (cytosol)
   Genes: WP_084313492.1

10. Methionine oxidation 2 (spontaneous)
   Hydrogen peroxide + L-Methionine → H2O + L-methionine-R-sulfoxide  (cytosol)
   Genes: none (spontaneous)

11. L-methionine-R-sulfoxide reductase, EC 1.8.4.14
   L-methionine-R-sulfoxide + Reduced thioredoxin → H2O + L-Methionine + Oxidized thioredoxin  (cytosol)
   Genes: WP_084313492.1

Genes: WP_034818565.1, WP_034820778.1, WP_051404073.1, WP_034819978.1, WP_034821625.1, WP_084313492.1

Subsystem: Methionine Metabolism